Amino acid metabolism > biosynthesis > glutamate family > glutamate-derived amino acids > proline > main pathway > pyrroline-5-carboxylate reductase
Carica papaya, MapMan bin assignment (PLAZA 5.0)

Identifier: 4.1.1.1.4.1.2
Parent bin: Amino acid metabolism > biosynthesis > glutamate family > glutamate-derived amino acids > proline > main pathway

Genes assigned to this bin (1):
- Cpa.g.sc49.96
